L-threonine biosynthesis in Streptococcus pneumoniae

Class: Amino-acid biosynthesis. Proteins placed by automatic annotation (unreviewed entries).

Sub-pathway: L-threonine from L-aspartate
Step 3 of 5: homoserine dehydrogenase (EC 1.1.1.3). Genes: hom (B5LBK2)
  L-homoserine + NADP(+) = L-aspartate 4-semialdehyde + NADPH + H(+) [RHEA:15761]
Step 4 of 5: homoserine kinase (EC 2.7.1.39). Genes: thrB (B5LBK1)
  L-homoserine + ATP = O-phospho-L-homoserine + ADP + H(+) [RHEA:13985]
